Solute transport > carrier-mediated transport > DMT superfamily > NST-TPT group > nucleotide sugar transporter (UTR6)
Vanilla planifolia, MapMan bin assignment (PLAZA 5.0)

Identifier: 24.2.1.1.6
Parent bin: Solute transport > carrier-mediated transport > DMT superfamily > NST-TPT group

Genes assigned to this bin (1):
- HPP92_003579
